Pathway: Degradation of flavonoids - Alistipes onderdonkii subsp. vulgaris
KEGG pathway aok00946
Organism: Alistipes onderdonkii subsp. vulgaris (Prokaryotes > Bacteria > Bacteroidota > Alistipes)
Projected from a reference pathway through KEGG orthologs, so not all of it need apply to this organism.
Class: Metabolism > Biosynthesis of other secondary metabolites

Reactions:
  Daidzin => Daidzein. Daidzin + H2O <=> Daidzein + beta-D-Glucose (R13051, EC 3.2.1.21). Catalysed by beta-glucosidase: xloA (A3BBH6_22550), A3BBH6_24050.
  Genistin => Genistein. Genistin + H2O <=> Genistein + beta-D-Glucose (R13052, EC 3.2.1.21). Catalysed by beta-glucosidase: xloA, A3BBH6_24050.
  Rutin => Isoquercitrin. Rutin + H2O <=> Isoquercitrin + beta-L-Rhamnose (R13063, EC 3.2.1.40). Catalysed by alpha-L-rhamnosidase: A3BBH6_07000, A3BBH6_11510, A3BBH6_11530, A3BBH6_17900.
  Isoquercitrin => Quercetin. Isoquercitrin + H2O <=> Quercetin + beta-D-Glucose (R13065, EC 3.2.1.21). Catalysed by beta-glucosidase: xloA, A3BBH6_24050.
  Naringin => Naringenin 7-O-beta-D-glucoside. Naringin + H2O <=> Naringenin 7-O-beta-D-glucoside + beta-L-Rhamnose (R13064, EC 3.2.1.40). Catalysed by alpha-L-rhamnosidase: A3BBH6_07000, A3BBH6_11510, A3BBH6_11530, A3BBH6_17900.
  Naringenin 7-O-beta-D-glucoside => Naringenin. Naringenin 7-O-beta-D-glucoside + H2O <=> Naringenin + beta-D-Glucose (R13081, EC 3.2.1.21). Catalysed by beta-glucosidase: xloA, A3BBH6_24050.
